Lipoprotein biosynthesis (signal peptide cleavage) in Thermus parvatiensis

Class: Protein modification. Proteins placed by automatic annotation (unreviewed entries).

Other members. Genes: lspA (RLTM_02185, H7GED3), lspA (AV541_09030, A0A0X8D8P2)
